glycolysis III (from glucose) in Candidatus Alloclostridium intestinigallinarum
Subsystem of Alloclostridium_intestinigallinarum_corn_gapFilled_adapted (ParkinsonLab/Chicken_microbiome), a genome-scale metabolic model of Candidatus Alloclostridium intestinigallinarum. It holds 24 reactions and 6 genes.

- ATP + D-fructose-6-phosphate → H+ + ADP + D-fructose-1,6-bisphosphate in the cytosol. ATP:D-fructose-6-phosphate 1-phosphotransferase (EC 2.7.1.11), encoded by k141_250_911_6. KEGG R00756; MetaNetX MNXR106666.
- D-fructose-1,6-bisphosphate ⇌ Glyceraldehyde3-phosphate + Glycerone-phosphate in the cytosol. D-fructose-1,6-bisphosphate D-glyceraldehyde-3-phosphate-lyase (glycerone-phosphate-forming) (EC 4.1.2.13, 4.1.2.7), encoded by k141_375_1253_327. KEGG R01068; MetaNetX MNXR99459.
- Glyceraldehyde3-phosphate ⇌ Glycerone-phosphate in the cytosol. D-glyceraldehyde-3-phosphate aldose-ketose-isomerase (EC 5.3.1.1), encoded by k141_1232_360_1106. KEGG R01015; MetaNetX MNXR104918.
- Sedoheptulose 1,7-bisphosphate ⇌ Glycerone-phosphate + D-Erythrose4-phosphate in the cytosol. Sedoheptulose 1,7-bisphosphate D-glyceraldehyde-3-phosphate-lyase (EC 4.1.2.13, 4.1.2.7), encoded by k141_375_1253_327. KEGG R01829; MetaNetX MNXR99461.
- D-fructose-1-phosphate ⇌ Glycerone-phosphate + D-Glyceraldehyde in the cytosol. D-Fructose 1-phosphate D-glyceraldehyde-3-phosphate-lyase (EC 4.1.2.13, 4.1.2.7), encoded by k141_375_1253_327. KEGG R02568; MetaNetX MNXR99460.
- 1,6-di-O-phosphonato-beta-D-fructofuranose ⇌ Glyceraldehyde3-phosphate + Glycerone-phosphate in the cytosol. beta-D-fructose-1,6-bisphosphate D-glyceraldehyde-3-phosphate-lyase (glycerone-phosphate-forming) (EC 4.1.2.13, 4.1.2.7), encoded by k141_375_1253_327.
- Phosphate + NAD + Glyceraldehyde3-phosphate ⇌ H+ + NADH + 1,3-Bisphospho-D-glycerate in the cytosol. D-Glyceraldehyde-3-phosphate:NAD+ oxidoreductase(phosphorylating) (EC 1.2.1.12), encoded by k141_375_2751_3794. KEGG R01061; MetaNetX MNXR100040.
- ATP + 3-Phosphoglycerate ⇌ ADP + 1,3-Bisphospho-D-glycerate in the cytosol. ATP:3-phospho-D-glycerate 1-phosphotransferase (EC 2.7.2.3), encoded by k141_142_1045_5. KEGG R01512; MetaNetX MNXR102538.
- D-fructose-6-phosphate + CTP → H+ + CDP + D-fructose-1,6-bisphosphate in the cytosol. CTP:D-fructose-6-phosphate 1-phosphotransferase (EC 2.7.1.11), encoded by k141_250_911_6. KEGG R00767; MetaNetX MNXR106674.
- UTP + D-fructose-6-phosphate → H+ + UDP + D-fructose-1,6-bisphosphate in the cytosol. UTP:D-fructose-6-phosphate 1-phosphotransferase (EC 2.7.1.11), encoded by k141_250_911_6. KEGG R00769; MetaNetX MNXR106676.
- D-fructose-6-phosphate + ITP → H+ + D-fructose-1,6-bisphosphate + IDP in the cytosol. ITP:D-fructose-6-phosphate 1-phosphotransferase (EC 2.7.1.11), encoded by k141_250_911_6. KEGG R00770; MetaNetX MNXR106677.
- 2-Phospho-D-glycerate ⇌ 3-Phosphoglycerate in the cytosol. 2-Phospho-D-glycerate 2,3-phosphomutase (EC 5.4.2.12), encoded by k141_772_1885_371. KEGG R01518; MetaNetX MNXR102547.
- ATP + Sedoheptulose7-phosphate → H+ + ADP + Sedoheptulose 1,7-bisphosphate in the cytosol. ATP:Sedoheptulose 7-phosphate 1-phosphotransferase (EC 2.7.1.11), encoded by k141_250_911_6. KEGG R01843; MetaNetX MNXR102510.
- CTP + Sedoheptulose7-phosphate → H+ + CDP + Sedoheptulose 1,7-bisphosphate in the cytosol. CTP:Sedoheptulose 7-phosphate 1-phosphotransferase (EC 2.7.1.11), encoded by k141_250_911_6.
- UTP + Sedoheptulose7-phosphate → H+ + UDP + Sedoheptulose 1,7-bisphosphate in the cytosol. UTP:Sedoheptulose 7-phosphate 1-phosphotransferase (EC 2.7.1.11), encoded by k141_250_911_6.
- ITP + Sedoheptulose7-phosphate → H+ + IDP + Sedoheptulose 1,7-bisphosphate in the cytosol. ITP:Sedoheptulose 7-phosphate 1-phosphotransferase (EC 2.7.1.11), encoded by k141_250_911_6.
- ATP + D-Tagatose 6-phosphate → H+ + ADP + D-Tagatose 1,6-biphosphate in the cytosol. ATP:D-tagatose-6-phosphate 1-phosphotransferase (EC 2.7.1.11), encoded by k141_250_911_6. KEGG R03236; MetaNetX MNXR102509.
- CTP + D-Tagatose 6-phosphate → H+ + CDP + D-Tagatose 1,6-biphosphate in the cytosol. CTP:D-Tagatose 6-phosphate 1-phosphotransferase (EC 2.7.1.11), encoded by k141_250_911_6. KEGG R03237; MetaNetX MNXR108039.
- UTP + D-Tagatose 6-phosphate → H+ + UDP + D-Tagatose 1,6-biphosphate in the cytosol. UTP:D-Tagatose 6-phosphate 1-phosphotransferase (EC 2.7.1.11), encoded by k141_250_911_6. KEGG R03238; MetaNetX MNXR108040.
- ITP + D-Tagatose 6-phosphate → H+ + IDP + D-Tagatose 1,6-biphosphate in the cytosol. ITP:D-Tagatose 6-phosphate 1-phosphotransferase (EC 2.7.1.11), encoded by k141_250_911_6. KEGG R03239; MetaNetX MNXR108041.
- CTP + 6-O-phosphonato-beta-D-fructofuranose → H+ + CDP + 1,6-di-O-phosphonato-beta-D-fructofuranose in the cytosol. CTP:D-fructose-6-phosphate 1-phosphotransferase (EC 2.7.1.11), encoded by k141_250_911_6.
- UTP + 6-O-phosphonato-beta-D-fructofuranose → H+ + UDP + 1,6-di-O-phosphonato-beta-D-fructofuranose in the cytosol. UTP:D-fructose-6-phosphate 1-phosphotransferase (EC 2.7.1.11), encoded by k141_250_911_6.
- ITP + 6-O-phosphonato-beta-D-fructofuranose → H+ + IDP + 1,6-di-O-phosphonato-beta-D-fructofuranose in the cytosol. ITP:D-fructose-6-phosphate 1-phosphotransferase (EC 2.7.1.11), encoded by k141_250_911_6.
- ATP + 6-O-phosphonato-beta-D-fructofuranose → H+ + ADP + 1,6-di-O-phosphonato-beta-D-fructofuranose in the cytosol. ATP:D-fructose-6-phosphate 1-phosphotransferase (EC 2.7.1.11), encoded by k141_250_911_6.

Genes: k141_250_911_6, k141_1232_360_1106, k141_375_2751_3794, k141_375_1253_327, k141_142_1045_5, k141_772_1885_371